# Lipid metabolism > fatty acid biosynthesis > endoplasmic reticulum-localized fatty acid elongase (FAE) system > fatty acid elongation complex > 3-hydroxyacyl-CoA dehydratase (HCD)

Organism: Cenchrus purpureus
Source: MapMan bin assignment (PLAZA 5.0)

Genes assigned to this bin (10):
- GWHGAORA041322
- GWHGAORA041305
- GWHGAORA033503
- GWHGAORA041306
- GWHGAORA041323
- GWHGAORA033517
- GWHGAORA033505
- GWHGAORA033519
- GWHGAORA033504
- GWHGAORA033518

Identifier: 5.1.6.1.2
Parent bin: Lipid metabolism > fatty acid biosynthesis > endoplasmic reticulum-localized fatty acid elongase (FAE) system > fatty acid elongation complex
